MapMan bin: Protein biosynthesis > organelle machinery > plastidial ribosome > large ribosomal subunit proteome > component psRPL34
Species: Acer truncatum
Database: MapMan bin assignment (PLAZA 5.0)
Identifier: 17.7.2.1.29
Parent bin: Protein biosynthesis > organelle machinery > plastidial ribosome > large ribosomal subunit proteome

Genes assigned to this bin (2):
- Atru.chr10.1684
- Atru.chr10.1690
